Glycerolipid metabolism in Aeromonas dhakensis
Subsystem of 196024.108 (emmamglass/ProbioticsAndWomensHealth), a genome-scale metabolic model of Aeromonas dhakensis. It holds 12 reactions and 19 genes.
The model file names no subsystems; reactions are grouped by the subsystem or pathway that their identifiers have in BiGG, VMH, KEGG or MetaCyc, so a group may be only a fragment of its pathway.
Identifiers like bxe:Bxe_A0172 are KEGG genes, often of other species, which seem to stand in for this genome's matching genes.

1. D-Glyceraldehyde:Nad+ Oxidoreductase, EC 1.2.1.3
   D-Glyceraldehyde + H2O + NAD => NADH + 2 H+ + Glycerate  (cytosol)
   Genes: bxe:Bxe_A0172

2. Digalactosyl-diacylglycerol galactohydrolase, EC 3.2.1.22
   2,3-Di-O-acyl-1-O-(6-O-alpha-D-galactosyl-beta-D-galactosyl)-D- glycerol + H2O <=> MGDG + alpha-D-Galactose  (cytosol)
   Genes: ahd:AI20_09650

3. Acyl-Coa:1,2-Diacyl-Sn-Glycerol O-Acyltransferase, EC 2.3.1.20
   Triglyceride + CoA <=> Acyl-CoA + 1,2-Diacyl-sn-glycerol  (cytosol)
   Genes: adh:CK627_15115

4. UDPglucose:1,2-diacylglycerol 3-D-glucosyltransferase, EC 2.4.1.157, 2.4.1.336
   1,2-Diacyl-sn-glycerol + UDP-glucose <=> Glcbeta1->3acyl2Gro + UDP  (cytosol)
   Genes: mpz:Marpi_0366 or dsl:Dacsa_1552

5. Diacylglycerol Acylhydrolase, EC 3.1.1.3, 3.1.1.79
   H2O + 1,2-Diacyl-sn-glycerol <=> Carboxylic acid + H+ + Glyceride  (cytosol)
   Genes: aha:AHA_0512 or ahd:AI20_08395 or mrm:A7982_12152

6. Monoacylglycerol Acylhydrolase, EC 3.1.1.23, 3.1.1.79
   Glyceride + H2O <=> Carboxylic acid + Glycerol + H+  (cytosol)
   Genes: bpx:BUPH_03191 or sok:D0B54_21455

7. Glycerol:Nad+ 2-Oxidoreductase, EC 1.1.1.6
   NAD + Glycerol <=> Glycerone + NADH + H+  (cytosol)
   Genes: ahh:RY45_20930 or ahd:AI20_09065

8. ATP:glycerol 3-phosphotransferase, EC 2.7.1.30
   ATP + Glycerol <=> Glycerol-3-phosphate + ADP + H+  (cytosol)
   Genes: ahd:AI20_10855

9. Sn-Glycerol-3-Phosphate Phosphohydrolase, EC 3.1.3.21
   Glycerol-3-phosphate + H2O => Glycerol + Phosphate  (cytosol)
   Genes: jte:ASJ30_01335

10. ATP:1,2-diacylglycerol 3-phosphotransferase, EC 2.7.1.107
   ATP + 1,2-Diacyl-sn-glycerol <=> ADP + H+ + 1,2-diacyl-sn-glycerol 3-phosphate  (cytosol)
   Genes: ahd:AI20_05780 or apr:Apre_0330

11. Phosphatidylglycerol:Membrane-Derived-Oligosaccharide-D-Glucose Glycerophosphotransferase, EC 2.7.8.20
   Diglucosyl-diacylglycerol + Phosphatidylglycerol <=> Glycerophosphoglycoglycerolipid + 1,2-Diacyl-sn-glycerol  (cytosol)
   Genes: dsy:DSY2049 or rxy:Rxyl_0854 or saca:FFV09_21310

12. Triacylglycerol acylhydrolase, EC 3.1.1.3
   H2O + Triglyceride <=> 1,2-Diacyl-sn-glycerol + H+ + Fatty acid  (cytosol)
   Genes: aha:AHA_0512 or ahd:AI20_08395 or mrm:A7982_12152

Genes: bpx:BUPH_03191, sok:D0B54_21455, ahh:RY45_20930, ahd:AI20_09065, ahd:AI20_10855, mpz:Marpi_0366, dsl:Dacsa_1552, bxe:Bxe_A0172, ahd:AI20_09650, adh:CK627_15115, aha:AHA_0512, ahd:AI20_08395, mrm:A7982_12152, jte:ASJ30_01335, ahd:AI20_05780, apr:Apre_0330, dsy:DSY2049, rxy:Rxyl_0854, saca:FFV09_21310